N-acetylneuraminate degradation in Jeotgalibaca dankookensis

Class: Amino-sugar metabolism. Proteins placed by automatic annotation (unreviewed entries).

Sub-pathway: D-fructose 6-phosphate from N-acetylneuraminate
Step 3 of 5: N-acylglucosamine-6-phosphate 2-epimerase (EC 5.1.3.9). Genes: nanE_1 (BW727_101344, A0A1S6IQ83), nanE_2 (BW727_101932, A0A1S6IRS5)
  an N-acyl-D-glucosamine 6-phosphate = an N-acyl-D-mannosamine 6-phosphate [RHEA:23932]
